MapMan bin: Protein homeostasis > proteolysis > threonine-type peptidase activities > T3-class gamma-glutamyl transpeptidase (GGT)
Species: Citrus clementina
Database: MapMan bin assignment (PLAZA 5.0)
Identifier: 19.4.4.1
Parent bin: Protein homeostasis > proteolysis > threonine-type peptidase activities

Genes assigned to this bin (3):
- LOC18037324 (glutathione hydrolase 1)
- LOC18056151 (glutathione hydrolase 3)
- LOC18056152 (glutathione hydrolase 3)
